5,6,7,8-tetrahydromethanopterin biosynthesis in Thermococcus nautili

Class: Cofactor biosynthesis. Proteins placed by automatic annotation (unreviewed entries).

Member: beta-ribofuranosylphenol 5'-phosphate synthase (EC 2.4.2.54). Genes: BD01_0324 (W8NZQ8), BD01_1268 (W8P5U6)
  5-phospho-alpha-D-ribose 1-diphosphate + 4-hydroxybenzoate + H(+) = 4-(beta-D-ribofuranosyl)phenol 5'-phosphate + CO2 + diphosphate [RHEA:48556]
